Path2Models BMID000000141130: Bisphenol degradation
Organism: Leuconostoc sp. (strain C2)
1 reaction and 1 gene.
The model assigns no subsystems; reactions are grouped by the KEGG pathway of their KEGG reaction, so a group may be only a fragment of its pathway. Arrows are two-way because the pipeline did not curate directions.

reaction | equation | compartment | EC | gene rule | PMID
MNXR16972_i: R06891 | H(+) + NADH(2-) + 4'-hydroxyacetophenone <-> 4-(1-hydroxyethyl)phenol + NAD(+) | intracellular | 1.1.1.- | LGMK_01965 | -